A KEGG organism pathway
Organism: Parageobacillus toebii NBRC 107807 (Prokaryotes > Bacteria > Bacilli > Parageobacillus)
Genes are placed on KEGG's reference pathway by orthology. The organism may not use every step.

Reaction sequence 1
1. L-Arginine => Agmatine. L-Arginine <=> Agmatine + CO2 (R00566, EC 4.1.1.19). Catalysed by arginine decarboxylase: DER53_09395.
2. Agmatine => Putrescine. Agmatine + H2O <=> Putrescine + Urea (R01157, EC 3.5.3.11). Catalysed by agmatinase: speB (DER53_04265).
3. New starting compound: S-Adenosyl-L-methionine => S-Adenosylmethioninamine. S-Adenosyl-L-methionine + H+ <=> S-Adenosylmethioninamine + CO2 (R00178, EC 4.1.1.50). Catalysed by S-adenosylmethionine decarboxylase: DER53_01185, speD (DER53_13145).
4. S-Adenosylmethioninamine + Putrescine => Spermidine. S-Adenosylmethioninamine + Putrescine <=> 5'-Methylthioadenosine + Spermidine (R01920, EC 2.5.1.16). Catalysed by spermidine synthase: speE (DER53_04270), speE (DER53_12820), DER53_13150.

Reaction sequence 2
1. L-Ornithine <=> L-Glutamate 5-semialdehyde. L-Ornithine + 2-Oxoglutarate <=> L-Glutamate 5-semialdehyde + L-Glutamate (R00667, EC 2.6.1.13). Catalysed by ornithine--oxo-acid transaminase: DER53_08015.
2. L-Glutamate 5-semialdehyde <=> (S)-1-Pyrroline-5-carboxylate. L-Glutamate 5-semialdehyde <=> (S)-1-Pyrroline-5-carboxylate + H2O (R03314). Non-enzymatic.
3. (S)-1-Pyrroline-5-carboxylate <=> L-Proline. L-Proline + NAD+ <=> (S)-1-Pyrroline-5-carboxylate + NADH + H+ (R01248, EC 1.5.1.2). Catalysed by pyrroline-5-carboxylate reductase: proI (DER53_16195). Alternatively: L-Proline + NADP+ <=> (S)-1-Pyrroline-5-carboxylate + NADPH + H+ (R01251, EC 1.5.1.2). Catalysed by pyrroline-5-carboxylate reductase: proI.
4. L-Proline => (S)-1-Pyrroline-5-carboxylate. L-Proline + Quinone <=> (S)-1-Pyrroline-5-carboxylate + Hydroquinone (R01253, EC 1.5.5.2). Catalysed by proline dehydrogenase: DER53_02475.

Reaction sequence 3
1. L-Glutamate => L-Glutamyl 5-phosphate. ATP + L-Glutamate <=> ADP + L-Glutamyl 5-phosphate (R00239, EC 2.7.2.11). Catalysed by glutamate 5-kinase: DER53_14865.
2. L-Glutamyl 5-phosphate => L-Glutamate 5-semialdehyde. L-Glutamate 5-semialdehyde + Orthophosphate + NADP+ <=> L-Glutamyl 5-phosphate + NADPH + H+ (R03313, EC 1.2.1.41). Catalysed by glutamate-5-semialdehyde dehydrogenase: DER53_14870.
3. L-Glutamate 5-semialdehyde <=> (S)-1-Pyrroline-5-carboxylate. L-Glutamate 5-semialdehyde <=> (S)-1-Pyrroline-5-carboxylate + H2O (R03314). Non-enzymatic.
4. (S)-1-Pyrroline-5-carboxylate <=> L-Proline. Reaction R01251 (proI), as in step 3 of reaction sequence 2.

Further reactions
  N4-Acetylaminobutanal => 4-Acetamidobutanoate. N4-Acetylaminobutanal + NAD+ + H2O <=> 4-Acetamidobutanoate + NADH + H+ (R05050, EC 1.2.1.3). Catalysed by aldehyde dehydrogenase (NAD+): DER53_08695, DER53_12550, DER53_14315, DER53_14785.
  L-Glutamate 5-semialdehyde => L-Glutamate. L-Glutamate 5-semialdehyde + NADP+ + H2O <=> L-Glutamate + NADPH + H+ (R13148, EC 1.2.1.88). Catalysed by 1-pyrroline-5-carboxylate dehydrogenase: pruA (DER53_06185).
  L-Arginine => L-Ornithine. L-Arginine + H2O <=> L-Ornithine + Urea (R00551, EC 3.5.3.1). Catalysed by arginase: rocF (DER53_05570).
  4-Guanidinobutanamide => 4-Guanidinobutanoate. 4-Guanidinobutanamide + H2O <=> 4-Guanidinobutanoate + Ammonia (R03180, EC 3.5.1.4). Catalysed by amidase: DER53_03820.
  4-Aminobutyraldehyde => 4-Aminobutanoate. 4-Aminobutyraldehyde + NADP+ + H2O <=> 4-Aminobutanoate + NADPH + H+ (R01986, EC 1.2.1.3). Catalysed by aldehyde dehydrogenase (NAD+): DER53_08695, DER53_12550, DER53_14315, DER53_14785.
  4-Aminobutyraldehyde => 4-Aminobutanoate. 4-Aminobutyraldehyde + NAD+ + H2O <=> 4-Aminobutanoate + NADH + H+ (R02549, EC 1.2.1.3). Catalysed by aldehyde dehydrogenase (NAD+): DER53_08695, DER53_12550, DER53_14315, DER53_14785.
  L-Glutamate 5-semialdehyde => L-Glutamate. L-Glutamate 5-semialdehyde + NAD+ + H2O <=> L-Glutamate + NADH + H+ (R00245, EC 1.2.1.88). Catalysed by 1-pyrroline-5-carboxylate dehydrogenase: pruA.
  (S)-1-Pyrroline-5-carboxylate => L-Glutamate. (S)-1-Pyrroline-5-carboxylate + NAD+ + 2 H2O <=> L-Glutamate + NADH + H+ (R00707, EC 1.2.1.88). Catalysed by 1-pyrroline-5-carboxylate dehydrogenase: pruA.
  L-1-Pyrroline-3-hydroxy-5-carboxylate => Hydroxyproline. Hydroxyproline + NAD+ <=> L-1-Pyrroline-3-hydroxy-5-carboxylate + NADH + H+ (R03291, EC 1.5.1.2). Catalysed by pyrroline-5-carboxylate reductase: proI.
  L-1-Pyrroline-3-hydroxy-5-carboxylate => Hydroxyproline. Hydroxyproline + NADP+ <=> L-1-Pyrroline-3-hydroxy-5-carboxylate + NADPH + H+ (R03293, EC 1.5.1.2). Catalysed by pyrroline-5-carboxylate reductase: proI.
  L-4-Hydroxyglutamate semialdehyde => L-erythro-4-Hydroxyglutamate. L-erythro-4-Hydroxyglutamate + NADH + H+ <=> L-4-Hydroxyglutamate semialdehyde + NAD+ + H2O (R05051, EC 1.2.1.88). Catalysed by 1-pyrroline-5-carboxylate dehydrogenase: pruA.
  L-erythro-4-Hydroxyglutamate => (4R)-4-Hydroxy-2-oxoglutarate. L-erythro-4-Hydroxyglutamate + 2-Oxoglutarate <=> (4R)-4-Hydroxy-2-oxoglutarate + L-Glutamate (R05052, EC 2.6.1.1). Catalysed by aspartate aminotransferase: DER53_15400.
  L-erythro-4-Hydroxyglutamate => (4R)-4-Hydroxy-2-oxoglutarate. D-Aspartate + (4R)-4-Hydroxy-2-oxoglutarate <=> Oxaloacetate + L-erythro-4-Hydroxyglutamate (R05053, EC 2.6.1.21). Catalysed by D-alanine transaminase: dat (DER53_07885).
  L-1-Pyrroline-3-hydroxy-5-carboxylate => L-erythro-4-Hydroxyglutamate. L-1-Pyrroline-3-hydroxy-5-carboxylate + NAD+ + 2 H2O <=> L-erythro-4-Hydroxyglutamate + NADH + H+ (R04444, EC 1.2.1.88). Catalysed by 1-pyrroline-5-carboxylate dehydrogenase: pruA.
  L-1-Pyrroline-3-hydroxy-5-carboxylate => L-erythro-4-Hydroxyglutamate. L-1-Pyrroline-3-hydroxy-5-carboxylate + NADP+ + 2 H2O <=> L-erythro-4-Hydroxyglutamate + NADPH + H+ (R04445, EC 1.2.1.88). Catalysed by 1-pyrroline-5-carboxylate dehydrogenase: pruA.

This pathway is Arginine and proline metabolism - Parageobacillus toebii NBRC 107807.
KEGG pathway ptb00330
Class: Metabolism > Amino acid metabolism

Modules complete in this genome
  Polyamine biosynthesis, arginine => agmatine => putrescine => spermidine (M00133)
  Proline biosynthesis, glutamate => proline (M00015)
  Proline degradation, proline => glutamate (M00970)
  Proline metabolism (M00972)
